Organism: Geosporobacter subterraneus DSM 17957. Proteins placed by automatic annotation (unreviewed entries).

Member: phosphatidylglycerol--prolipoprotein diacylglyceryl transferase (EC 2.5.1.145). Genes: lgt (SAMN02745975_01385, A0A1M6GWU0)
  L-cysteinyl-[prolipoprotein] + a 1,2-diacyl-sn-glycero-3-phospho-(1'-sn-glycerol) = an S-1,2-diacyl-sn-glyceryl-L-cysteinyl-[prolipoprotein] + sn-glycerol 1-phosphate + H(+) [RHEA:56712]

Pathway: lipoprotein biosynthesis (diacylglyceryl transfer) (protein modification) in Geosporobacter subterraneus DSM 17957.
